Regulon: F511_41538 targets
Species: Dorcoceras hygrometricum
Database: PlantRegMap
Method: promoter scan with the factor's binding motif, no further support

Genes with the motif in their promoter (299):
F511_23940, F511_08429, F511_08962, F511_09946, F511_37849, F511_37686, F511_26428, F511_34457, F511_41632, F511_01719, F511_35268, F511_24003, F511_10020, F511_17101, F511_35954, F511_43598, F511_06694, F511_32012, F511_45933, F511_25241, F511_09535, F511_21596, F511_13269, F511_08991, F511_34509,
F511_07637, F511_26135, F511_23988, F511_33529, F511_04872, F511_19748, F511_03825, F511_01791, F511_06394, F511_10107, F511_13297, F511_00933, F511_30374, F511_32098, F511_15017, F511_07179, F511_20457, F511_09926, F511_30897, F511_36682, F511_02794, F511_20213, F511_44342, F511_01578, F511_34264,
F511_02431, F511_18117, F511_35884, F511_13824, F511_07643, F511_14526, F511_14518, F511_12132, F511_39468, F511_41812, F511_14326, F511_40810, F511_32193, F511_16788, F511_44191, F511_18599, F511_32389, F511_15203, F511_08980, F511_24585, F511_28604, F511_08286, F511_27036, F511_19309, F511_03457,
F511_10009, F511_01964, F511_17592, F511_02995, F511_18279, F511_14218, F511_10198, F511_00760, F511_17298, F511_34654, F511_06147, F511_19066, F511_45659, F511_12278, F511_20328, F511_21529, F511_31968, F511_10699, F511_25520, F511_47391, F511_24678, F511_28536, F511_03859, F511_41827, F511_44257,
F511_06157, F511_01955, F511_28014, F511_17534, F511_19607, F511_37728, F511_22396, F511_22950, F511_26445, F511_04669, F511_15104, F511_39637, F511_36369, F511_46044, F511_22450, F511_03136, F511_07092, F511_17823, F511_18915, F511_20801, F511_00627, F511_35752, F511_07676, F511_00050, F511_00430,
F511_06562, F511_16148, F511_36892, F511_09560, F511_40145, F511_00253, F511_05921, F511_00743, F511_30626, F511_13787, F511_11160, F511_14007, F511_01800, F511_01235, F511_22978, F511_15972, F511_00603, F511_21076, F511_00576, F511_12592, F511_09171, F511_41022, F511_02783, F511_04452, F511_14008,
F511_09562, F511_27999, F511_01462, F511_06438, F511_05481, F511_30408, F511_00566, F511_42700, F511_08201, F511_30260, F511_09500, F511_22213, F511_14362, F511_16352, F511_20444, F511_39645, F511_45698, F511_17031, F511_15182, F511_31633, F511_38047, F511_10774, F511_37346, F511_09724, F511_16193,
F511_36589, F511_08923, F511_30543, F511_09953, F511_37344, F511_12154, F511_28605, F511_01539, F511_17221, F511_13285, F511_00915, F511_30984, F511_16375, F511_08816, F511_30165, F511_39015, F511_27751, F511_09509, F511_02543, F511_27604, F511_07399, F511_08752, F511_08882, F511_07396, F511_15803,
F511_19946, F511_05916, F511_13533, F511_22805, F511_25367, F511_21606, F511_12365, F511_00866, F511_10314, F511_06747, F511_43434, F511_38155, F511_00697, F511_08143, F511_01192, F511_22737, F511_39513, F511_37438, F511_31104, F511_17530, F511_18657, F511_41399, F511_16832, F511_05441, F511_44117,
F511_29067, F511_31636, F511_00594, F511_29338, F511_16710, F511_40459, F511_20836, F511_20424, F511_19086, F511_07041, F511_40465, F511_37663, F511_36238, F511_01131, F511_10281, F511_05119, F511_00420, F511_23801, F511_14792, F511_19518, F511_11414, F511_04950, F511_41012, F511_06491, F511_17107,
F511_18662, F511_13697, F511_28942, F511_22285, F511_33598, F511_38473, F511_03839, F511_25130, F511_12652, F511_07969, F511_38296, F511_05257, F511_06690, F511_06210, F511_20757, F511_41928, F511_03676, F511_21347, F511_33300, F511_30012, F511_12355, F511_25699, F511_44313, F511_32651, F511_04518,
F511_16131, F511_06313, F511_26193, F511_04098, F511_13657, F511_30899, F511_10786, F511_31215, F511_30187, F511_05609, F511_07451, F511_11205, F511_22953, F511_13703, F511_26525, F511_01502, F511_07716, F511_05984, F511_16146, F511_15988, F511_18306, F511_44285, F511_04451, F511_40714
